Acinetobacter baumannii VB35575

Carbohydrate-active enzymes of this genome, by CAZy family (locus or protein name [GenBank protein]).
Taxonomy ID: 470
Lineage: cellular organisms; Bacteria; Pseudomonadati; Pseudomonadota; Gammaproteobacteria; Moraxellales; Moraxellaceae; Acinetobacter; Acinetobacter calcoaceticus/baumannii complex
Glycoside Hydrolases (GH) in 18 proteins; GlycosylTransferases (GT) in 22 proteins; Carbohydrate Esterases (CE) in 4 proteins; Carbohydrate-Binding Modules (CBM) in 4 proteins

GH3 (1): FDN01_15990 (NagZ) [QCP46858.1]
GH23 (5): FDN01_08765 [QCP45580.1]; FDN01_03535 [QCP44637.1]; FDN01_03520 [QCP44634.1]; FDN01_01845 [QCP44346.1]; FDN01_17880 [QCP47186.1]
GH23+CBM50+CBM50+CBM50+CBM50+CBM50+CBM50+CBM50+CBM50 (1): FDN01_12445 [QCP46229.1]
GH24 (1): FDN01_08815 [QCP45589.1]
GH25 (1): FDN01_17835 [QCP47177.1]
GH103 (2): FDN01_05405 (MltB) [QCP44974.1]; FDN01_18820 [QCP47351.1]
GH108 (4): FDN01_06480 [QCP45165.1]; FDN01_12570 [QCP46249.1]; FDN01_05205 [QCP44937.1]; FDN01_06545 (fragment) [QCP45176.1]
GHnc (2): FDN01_03985 (MltG) [QCP44719.1]; FDN01_05400 [QCP44973.1]
GT2 (7): FDN01_12030 (PgaC) [QCP46166.1]; FDN01_03695 [QCP44666.1]; FDN01_13410 (PgaC) [QCP46403.1]; FDN01_02235 [QCP44412.1]; FDN01_04195 [QCP44751.1]; FDN01_05855 [QCP45054.1]; FDN01_15890 [QCP46841.1]
GT4 (5): FDN01_02240 [QCP44413.1]; FDN01_16300 [QCP46912.1]; FDN01_18475 [QCP47291.1]; FDN01_18455 [QCP47287.1]; FDN01_15980 [QCP47648.1]
GT19 (1): FDN01_09190 [QCP45652.1]
GT20 (1): FDN01_14595 (fragment) [QCP47628.1]
GT25 (1): FDN01_02250 [QCP44415.1]
GT28 (1): FDN01_00185 (MurG) [QCP44053.1]
GT30 (1): FDN01_00305 [QCP44077.1]
GT51 (3): FDN01_00965 (PonA) [QCP44189.1]; FDN01_05580 (MrcB) [QCP45007.1]; FDN01_13160 (MtgA) [QCP46358.1]
GT119 (2): FDN01_05410 (RodA) [QCP44975.1]; FDN01_17215 (FtsW) [QCP47072.1]
CE4 (2): FDN01_12035 (PgaB) [QCP46167.1]; FDN01_00115 (PuuE) [QCP44039.1]
CE4+GH153 (1): FDN01_13415 (PgaB) [QCP46404.1]
CE11 (1): FDN01_00215 [QCP44059.1]
CBM50 (3): FDN01_14510 (LysM) [QCP46605.1]; FDN01_04480 [QCP44805.1]; FDN01_17950 [QCP47195.1]